Organism: Physcomitrium patens
Source: MapMan bin assignment (PLAZA 5.0)

Genes assigned to this bin (1):
- LOC112291337 (glucosamine 6-phosphate N-acetyltransferase)

MapMan bin: Carbohydrate metabolism > nucleotide sugar biosynthesis > UDP-N-acetylglucosamine biosynthesis > de novo biosynthesis > glucosamine 6-phosphate N-acetyltransferase
Identifier: 3.13.9.1.2
Parent bin: Carbohydrate metabolism > nucleotide sugar biosynthesis > UDP-N-acetylglucosamine biosynthesis > de novo biosynthesis
